Valine, leucine and isoleucine degradation - Purpureocillium lilacinum
KEGG pathway plj00280
Organism: Purpureocillium lilacinum (Eukaryotes > Fungi > Ascomycetes > Sordariomycetes)
Genes are placed on KEGG's reference pathway by orthology. The organism may not use every step.
Class: Metabolism > Amino acid metabolism

## Leucine degradation, leucine => acetoacetate + acetyl-CoA (module M00036, complete in this genome)
(1) L-Leucine <=> 4-Methyl-2-oxopentanoate. L-Leucine + 2-Oxoglutarate <=> 4-Methyl-2-oxopentanoate + L-Glutamate (R01090, EC 2.6.1.42). Catalysed by branched-chain amino acid aminotransferase: PLICBS_007624 (28886128), PLICBS_001842 (28886489), PLICBS_002151 (28886831), PLICBS_000117 (28892424).
(2) 4-Methyl-2-oxopentanoate + Enzyme N6-(lipoyl)lysine => [Dihydrolipoyllysine-residue (2-methylpropanoyl)transferase] S-(3-methylbutanoyl)dihydrolipoyllysine. 4-Methyl-2-oxopentanoate + Thiamin diphosphate <=> 3-Methyl-1-hydroxybutyl-ThPP + CO2 (R07601, EC 1.2.4.4). Catalysed by 2-oxoisovalerate dehydrogenase E1 component subunit alpha: PLICBS_007751 (28886266); 2-oxoisovalerate dehydrogenase E1 component subunit beta: PLICBS_006101 (28884904). Then: 3-Methyl-1-hydroxybutyl-ThPP + Enzyme N6-(lipoyl)lysine <=> [Dihydrolipoyllysine-residue (2-methylpropanoyl)transferase] S-(3-methylbutanoyl)dihydrolipoyllysine + Thiamin diphosphate (R07602, EC 1.2.4.4). Catalysed by 2-oxoisovalerate dehydrogenase E1 component subunit alpha: PLICBS_007751; 2-oxoisovalerate dehydrogenase E1 component subunit beta: PLICBS_006101.
(3) [Dihydrolipoyllysine-residue (2-methylpropanoyl)transferase] S-(3-methylbutanoyl)dihydrolipoyllysine => 3-Methylbutanoyl-CoA + Enzyme N6-(dihydrolipoyl)lysine. 3-Methylbutanoyl-CoA + Enzyme N6-(dihydrolipoyl)lysine <=> CoA + [Dihydrolipoyllysine-residue (2-methylpropanoyl)transferase] S-(3-methylbutanoyl)dihydrolipoyllysine (R04097, EC 2.3.1.168). Catalysed by 2-oxoisovalerate dehydrogenase E2 component (dihydrolipoyl transacylase): PLICBS_007295 (28885775).
(4) Enzyme N6-(dihydrolipoyl)lysine => Enzyme N6-(lipoyl)lysine. Enzyme N6-(dihydrolipoyl)lysine + NAD+ <=> Enzyme N6-(lipoyl)lysine + NADH + H+ (R07618, EC 1.8.1.4). Catalysed by dihydrolipoyl dehydrogenase: PLICBS_005677 (28884422).
(5) From the product of step 3: 3-Methylbutanoyl-CoA => 3-Methylcrotonyl-CoA. 3-Methylbutanoyl-CoA + FAD <=> 3-Methylcrotonyl-CoA + FADH2 (R04095, EC 1.3.8.4, 1.3.8.7). Catalysed by acyl-CoA dehydrogenase: PLICBS_005886 (28884662), PLICBS_009628 (28890293); isovaleryl-CoA dehydrogenase: PLICBS_001543 (28882425).
(6) 3-Methylcrotonyl-CoA => 3-Methylglutaconyl-CoA. ATP + 3-Methylcrotonyl-CoA + HCO3- <=> ADP + Orthophosphate + 3-Methylglutaconyl-CoA (R04138, EC 6.4.1.4). Catalysed by 3-methylcrotonyl-CoA carboxylase alpha subunit: PLICBS_001674 (28882291); 3-methylcrotonyl-CoA carboxylase beta subunit: PLICBS_001542 (28882426).
(7) 3-Methylglutaconyl-CoA <=> (S)-3-Hydroxy-3-methylglutaryl-CoA. (S)-3-Hydroxy-3-methylglutaryl-CoA <=> 3-Methylglutaconyl-CoA + H2O (R02085, EC 4.2.1.18). Catalysed by methylglutaconyl-CoA hydratase: PLICBS_005571 (28884307).
(8) (S)-3-Hydroxy-3-methylglutaryl-CoA => Acetoacetate. (S)-3-Hydroxy-3-methylglutaryl-CoA <=> Acetyl-CoA + Acetoacetate (R01360, EC 4.1.3.4). Catalysed by hydroxymethylglutaryl-CoA lyase: PLICBS_008314 (90643321).

## Further reactions
3-Methyl-2-oxobutanoic acid + Thiamin diphosphate => 2-Methyl-1-hydroxypropyl-ThPP. 3-Methyl-2-oxobutanoic acid + Thiamin diphosphate <=> 2-Methyl-1-hydroxypropyl-ThPP + CO2 (R07599, EC 1.2.4.4). Catalysed by 2-oxoisovalerate dehydrogenase E1 component subunit alpha: PLICBS_007751; 2-oxoisovalerate dehydrogenase E1 component subunit beta: PLICBS_006101.
2-Methyl-1-hydroxypropyl-ThPP + Enzyme N6-(lipoyl)lysine <=> [Dihydrolipoyllysine-residue (2-methylpropanoyl)transferase] S-(2-methylpropanoyl)dihydrolipoyllysine + Thiamin diphosphate (R07600, EC 1.2.4.4). Catalysed by 2-oxoisovalerate dehydrogenase E1 component subunit alpha: PLICBS_007751; 2-oxoisovalerate dehydrogenase E1 component subunit beta: PLICBS_006101.
(S)-3-Methyl-2-oxopentanoic acid + Thiamin diphosphate => 2-Methyl-1-hydroxybutyl-ThPP. (S)-3-Methyl-2-oxopentanoic acid + Thiamin diphosphate <=> 2-Methyl-1-hydroxybutyl-ThPP + CO2 (R07603, EC 1.2.4.4). Catalysed by 2-oxoisovalerate dehydrogenase E1 component subunit alpha: PLICBS_007751; 2-oxoisovalerate dehydrogenase E1 component subunit beta: PLICBS_006101.
Enzyme N6-(lipoyl)lysine + 2-Methyl-1-hydroxybutyl-ThPP => [Dihydrolipoyllysine-residue (2-methylpropanoyl)transferase] S-(2-methylbutanoyl)dihydrolipoyllysine + Thiamin diphosphate. 2-Methyl-1-hydroxybutyl-ThPP + Enzyme N6-(lipoyl)lysine <=> [Dihydrolipoyllysine-residue (2-methylpropanoyl)transferase] S-(2-methylbutanoyl)dihydrolipoyllysine + Thiamin diphosphate (R07604, EC 1.2.4.4). Catalysed by 2-oxoisovalerate dehydrogenase E1 component subunit alpha: PLICBS_007751; 2-oxoisovalerate dehydrogenase E1 component subunit beta: PLICBS_006101.
[Dihydrolipoyllysine-residue (2-methylpropanoyl)transferase] S-(2-methylbutanoyl)dihydrolipoyllysine => (S)-2-Methylbutanoyl-CoA + Enzyme N6-(dihydrolipoyl)lysine. (S)-2-Methylbutanoyl-CoA + Enzyme N6-(dihydrolipoyl)lysine <=> CoA + [Dihydrolipoyllysine-residue (2-methylpropanoyl)transferase] S-(2-methylbutanoyl)dihydrolipoyllysine (R03174, EC 2.3.1.168). Catalysed by 2-oxoisovalerate dehydrogenase E2 component (dihydrolipoyl transacylase): PLICBS_007295.
(S)-2-Methylbutanoyl-CoA => 2-Methylbut-2-enoyl-CoA. (S)-2-Methylbutanoyl-CoA + Acceptor <=> 2-Methylbut-2-enoyl-CoA + Reduced acceptor (R03172, EC 1.3.8.5, 1.3.8.7). Catalysed by acyl-CoA dehydrogenase: PLICBS_005886, PLICBS_009628; short-chain 2-methylacyl-CoA dehydrogenase: PLICBS_003834 (28888665).
2-Methylbut-2-enoyl-CoA => (2S,3S)-3-Hydroxy-2-methylbutanoyl-CoA. (2S,3S)-3-Hydroxy-2-methylbutanoyl-CoA <=> 2-Methylbut-2-enoyl-CoA + H2O (R04204, EC 4.2.1.17). Catalysed by enoyl-CoA hydratase: PLICBS_000434 (28883619), PLICBS_002967 (28887732).
(2S,3S)-3-Hydroxy-2-methylbutanoyl-CoA <=> 2-Methylacetoacetyl-CoA. (2S,3S)-3-Hydroxy-2-methylbutanoyl-CoA + NAD+ <=> 2-Methylacetoacetyl-CoA + NADH + H+ (R04203, EC 1.1.1.35). Catalysed by 3-hydroxyacyl-CoA dehydrogenase: PLICBS_003887 (28892963), PLICBS_000073 (90642492).
2-Methylacetoacetyl-CoA => Propanoyl-CoA + Acetyl-CoA. Propanoyl-CoA + Acetyl-CoA <=> CoA + 2-Methylacetoacetyl-CoA (R00927, EC 2.3.1.16). Catalysed by acetyl-CoA acyltransferase 1: PLICBS_005960 (28884747), PLICBS_007616 (28886120), PLICBS_010457 (28891475).
Acetyl-CoA <=> Acetoacetyl-CoA. 2 Acetyl-CoA <=> CoA + Acetoacetyl-CoA (R00238, EC 2.3.1.16, 2.3.1.9). Catalysed by acetyl-CoA C-acetyltransferase: PLICBS_000864 (28883138), PLICBS_010077 (28892169); acetyl-CoA acyltransferase 1: PLICBS_005960, PLICBS_007616, PLICBS_010457.
Acetyl-CoA + Acetoacetyl-CoA => (S)-3-Hydroxy-3-methylglutaryl-CoA. (S)-3-Hydroxy-3-methylglutaryl-CoA + CoA <=> Acetyl-CoA + H2O + Acetoacetyl-CoA (R01978, EC 2.3.3.10). Catalysed by hydroxymethylglutaryl-CoA synthase: PLICBS_007715 (28886229).
[Dihydrolipoyllysine-residue (2-methylpropanoyl)transferase] S-(2-methylpropanoyl)dihydrolipoyllysine => 2-Methylpropanoyl-CoA + Enzyme N6-(dihydrolipoyl)lysine. 2-Methylpropanoyl-CoA + Enzyme N6-(dihydrolipoyl)lysine <=> CoA + [Dihydrolipoyllysine-residue (2-methylpropanoyl)transferase] S-(2-methylpropanoyl)dihydrolipoyllysine (R02662, EC 2.3.1.168). Catalysed by 2-oxoisovalerate dehydrogenase E2 component (dihydrolipoyl transacylase): PLICBS_007295.
2-Methylpropanoyl-CoA => 2-Methylprop-2-enoyl-CoA. 2-Methylpropanoyl-CoA + Acceptor <=> 2-Methylprop-2-enoyl-CoA + Reduced acceptor (R02661, EC 1.3.8.5, 1.3.8.7). Catalysed by acyl-CoA dehydrogenase: PLICBS_005886, PLICBS_009628; short-chain 2-methylacyl-CoA dehydrogenase: PLICBS_003834.
2-Methylprop-2-enoyl-CoA => (S)-3-Hydroxyisobutyryl-CoA. 2-Methylprop-2-enoyl-CoA + H2O <=> (S)-3-Hydroxyisobutyryl-CoA (R04224, EC 4.2.1.17). Catalysed by enoyl-CoA hydratase: PLICBS_000434, PLICBS_002967.
(S)-3-Hydroxyisobutyryl-CoA => (S)-3-Hydroxyisobutyrate. (S)-3-Hydroxyisobutyryl-CoA + H2O <=> CoA + (S)-3-Hydroxyisobutyrate (R05064, EC 3.1.2.4). Catalysed by 3-hydroxyisobutyryl-CoA hydrolase: PLICBS_009490 (28890149).
(S)-3-Hydroxyisobutyrate <=> (S)-Methylmalonate semialdehyde. (S)-3-Hydroxyisobutyrate + NAD+ <=> (S)-Methylmalonate semialdehyde + NADH + H+ (R05066, EC 1.1.1.31). Catalysed by 3-hydroxyisobutyrate/3-hydroxypropionate dehydrogenase: PLICBS_003849 (28888681), PLICBS_009939 (28892314), PLICBS_009938 (90643490).
(S)-Methylmalonate semialdehyde => Methylmalonate. (S)-Methylmalonate semialdehyde + NAD+ + H2O <=> Methylmalonate + NADH + H+ (R03869, EC 1.2.1.3). Catalysed by aldehyde dehydrogenase (NAD+): PLICBS_002222 (28886903), PLICBS_003747 (28888572), PLICBS_008269 (28889278), PLICBS_008803 (28889773), PLICBS_004725 (28890950), PLICBS_000001 (28892485), PLICBS_007481 (90643230).
Methylmalonate => (R)-Methylmalonyl-CoA. Methylmalonate + CoA + ATP <=> (R)-Methylmalonyl-CoA + AMP + Diphosphate (R03383, EC 6.2.1.-). Catalysed by malonyl-CoA/methylmalonyl-CoA synthetase: PLICBS_004219 (28892111).
3-Methylcrotonyl-CoA <=> 3-Hydroxyisovaleryl-CoA. 3-Hydroxyisovaleryl-CoA <=> 3-Methylcrotonyl-CoA + H2O (R04137, EC 4.2.1.17). Catalysed by enoyl-CoA hydratase: PLICBS_000434, PLICBS_002967.
Acetoacetate <=> Acetoacetyl-CoA. Succinyl-CoA + Acetoacetate <=> Succinate + Acetoacetyl-CoA (R00410, EC 2.8.3.5). Catalysed by 3-oxoacid CoA-transferase: PLICBS_005640 (28884375), PLICBS_006158 (28884978).
Acetoacetate => Acetoacetyl-CoA. ATP + Acetoacetate + CoA <=> AMP + Diphosphate + Acetoacetyl-CoA (R01357, EC 6.2.1.16). Catalysed by acetoacetyl-CoA synthetase: PLICBS_005774 (28884530), PLICBS_009525 (28890185).
L-Valine <=> 3-Methyl-2-oxobutanoic acid. L-Valine + 2-Oxoglutarate <=> 3-Methyl-2-oxobutanoic acid + L-Glutamate (R01214, EC 2.6.1.42). Catalysed by branched-chain amino acid aminotransferase: PLICBS_007624, PLICBS_001842, PLICBS_002151, PLICBS_000117.
2-Methyl-3-oxopropanoate => Propanoyl-CoA. 2-Methyl-3-oxopropanoate + CoA + NAD+ <=> Propanoyl-CoA + CO2 + NADH + H+ (R00922, EC 1.2.1.27). Catalysed by malonate-semialdehyde dehydrogenase (acetylating) / methylmalonate-semialdehyde dehydrogenase: PLICBS_002471 (28887199).
L-Isoleucine <=> (S)-3-Methyl-2-oxopentanoic acid. L-Isoleucine + 2-Oxoglutarate <=> (S)-3-Methyl-2-oxopentanoic acid + L-Glutamate (R02199, EC 2.6.1.42). Catalysed by branched-chain amino acid aminotransferase: PLICBS_007624, PLICBS_001842, PLICBS_002151, PLICBS_000117.
L-3-Aminoisobutanoate <=> (S)-Methylmalonate semialdehyde. L-3-Aminoisobutanoate + 2-Oxoglutarate <=> (S)-Methylmalonate semialdehyde + L-Glutamate (R04188, EC 2.6.1.22). Catalysed by 4-aminobutyrate aminotransferase / (S)-3-amino-2-methylpropionate transaminase: PLICBS_000586 (28883442).

## Modules complete in this genome
Leucine degradation, leucine => acetoacetate + acetyl-CoA (M00036)
